Organism: Streptococcus criceti HS-6. Proteins placed by automatic annotation (unreviewed entries).

Sub-pathway: D-glyceraldehyde 3-phosphate and glycerone phosphate from D-tagatose 6-phosphate
Step 1 of 2: tagatose-6-phosphate kinase (EC 2.7.1.144). Genes: fruK (STRCR_1365, G5JN30), STRCR_1098 (G5JTK1)
  D-tagatofuranose 6-phosphate + ATP = D-tagatofuranose 1,6-bisphosphate + ADP + H(+) [RHEA:12420]
Step 2 of 2: tagatose-bisphosphate aldolase (EC 4.1.2.40). Genes: lacD (STRCR_1239, G5JMH7)
  D-tagatofuranose 1,6-bisphosphate = D-glyceraldehyde 3-phosphate + dihydroxyacetone phosphate [RHEA:22948]

Pathway: D-tagatose 6-phosphate degradation (carbohydrate metabolism) in Streptococcus criceti HS-6.
